Organism: Kribbella sandramycini. Proteins placed by automatic annotation (unreviewed entries).

Member: diacylglycerol O-acyltransferase (EC 2.3.1.20). Genes: HPO96_20395 (A0A7Y4L1H5), HPO96_36475 (A0A7Y4P534)
  an acyl-CoA + a 1,2-diacyl-sn-glycerol = a triacyl-sn-glycerol + CoA [RHEA:10868]

Pathway: triacylglycerol biosynthesis (glycerolipid metabolism) in Kribbella sandramycini.
